L-homocysteine biosynthesis in Corynebacterium renale

Class: Amino-acid biosynthesis. Proteins placed by automatic annotation (unreviewed entries).

Sub-pathway: L-homocysteine from S-adenosyl-L-homocysteine
Step 1 of 1: adenosylhomocysteinase (EC 3.13.2.1). Genes: ahcY (ATK06_0144, A0A2A9DL53)
  S-adenosyl-L-homocysteine + H2O = L-homocysteine + adenosine [RHEA:21708]
